A KEGG organism pathway
Organism: Sulfitobacter sp. SK012 (Prokaryotes > Bacteria > Alphaproteobacteria > Sulfitobacter)
The steps and any description are KEGG's general ones. This genome's genes are matched to them by orthology.

[Reaction sequence 1 (genes listed for only part of it)]
Step 1: L-Glutamate => 4-Aminobutanoate. Reaction R00261. No gene is listed for this step.
Step 2: 4-Aminobutanoate <=> Succinate semialdehyde. 4-Aminobutanoate + 2-Oxoglutarate <=> Succinate semialdehyde + L-Glutamate (R01648, EC 2.6.1.19). Catalysed by 4-aminobutyrate aminotransferase / (S)-3-amino-2-methylpropionate transaminase / 5-aminovalerate transaminase: gabT (C1J03_21495), gabT (C1J03_19330).
Step 3: Succinate semialdehyde => Succinate. Succinate semialdehyde + NAD+ + H2O <=> Succinate + NADH + H+ (R00713, EC 1.2.1.16). Catalysed by succinate-semialdehyde dehydrogenase / glutarate-semialdehyde dehydrogenase: C1J03_07170, C1J03_01240, gabD (C1J03_21630), C1J03_24790. Alternatively: Succinate semialdehyde + NADP+ + H2O <=> Succinate + NADPH + H+ (R00714, EC 1.2.1.16, 1.2.1.79). Catalysed by succinate-semialdehyde dehydrogenase / glutarate-semialdehyde dehydrogenase: C1J03_07170, C1J03_01240, gabD, C1J03_24790.

[Further reactions]
* L-Glutamate <=> Ammonia + 2-Oxoglutarate. L-Glutamate + NAD+ + H2O <=> 2-Oxoglutarate + Ammonia + NADH + H+ (R00243, EC 1.4.1.3). Catalysed by glutamate dehydrogenase (NAD(P)+): C1J03_07845.
* L-Glutamate <=> Ammonia + 2-Oxoglutarate. L-Glutamate + NADP+ + H2O <=> 2-Oxoglutarate + Ammonia + NADPH + H+ (R00248, EC 1.4.1.13, 1.4.1.3). Catalysed by glutamate dehydrogenase (NAD(P)+): C1J03_07845; glutamate synthase (NADPH) large chain: C1J03_22200; glutamate synthase (NADPH) small chain: C1J03_22210.
* L-Glutamine + 2-Oxoglutarate => L-Glutamate. 2 L-Glutamate + NADP+ <=> L-Glutamine + 2-Oxoglutarate + NADPH + H+ (R00114, EC 1.4.1.13). Catalysed by glutamate synthase (NADPH) large chain: C1J03_22200; glutamate synthase (NADPH) small chain: C1J03_22210.
* L-Glutamate => L-Glutamine. ATP + L-Glutamate + Ammonia <=> ADP + Orthophosphate + L-Glutamine (R00253, EC 6.3.1.2). Catalysed by glutamine synthetase: C1J03_06030, glnA (C1J03_15180), C1J03_03935, C1J03_16215, C1J03_16225.
* L-Glutamine => Ammonia + L-Glutamate. L-Glutamine + H2O <=> L-Glutamate + Ammonia (R00256, EC 3.5.1.2, 6.3.5.5). Catalysed by carbamoyl-phosphate synthase large subunit: C1J03_04680; carbamoyl-phosphate synthase small subunit: C1J03_15875; phosphoribosylformylglycinamidine synthase subunit PurQ / glutaminase: C1J03_10565.
* L-Glutamine => Carbamoyl phosphate. 2 ATP + L-Glutamine + HCO3- + H2O <=> 2 ADP + Orthophosphate + L-Glutamate + Carbamoyl phosphate (R00575, EC 6.3.5.5). Catalysed by carbamoyl-phosphate synthase large subunit: C1J03_04680; carbamoyl-phosphate synthase small subunit: C1J03_15875.
* L-Glutamine => D-Glucosamine 6-phosphate. L-Glutamine + D-Fructose 6-phosphate <=> L-Glutamate + D-Glucosamine 6-phosphate (R00768, EC 2.6.1.16). Catalysed by glutamine---fructose-6-phosphate transaminase (isomerizing): glmS (C1J03_08545), C1J03_05050.
* L-Glutamine => 5-Phosphoribosylamine. 5-Phosphoribosylamine + Diphosphate + L-Glutamate <=> L-Glutamine + 5-Phospho-alpha-D-ribose 1-diphosphate + H2O (R01072, EC 2.4.2.14). Catalysed by amidophosphoribosyltransferase: C1J03_08875.
* (S)-1-Pyrroline-5-carboxylate <=> L-Glutamate. (S)-1-Pyrroline-5-carboxylate + NAD+ + 2 H2O <=> L-Glutamate + NADH + H+ (R00707, EC 1.2.1.88). Catalysed by RHH-type transcriptional regulator, proline utilization regulon repressor / proline dehydrogenase / delta 1-pyrroline-5-carboxylate dehydrogenase: C1J03_07420.
* (S)-1-Pyrroline-5-carboxylate <=> L-Glutamate. (S)-1-Pyrroline-5-carboxylate + NADP+ + 2 H2O <=> L-Glutamate + NADPH + H+ (R00708, EC 1.2.1.88). Catalysed by RHH-type transcriptional regulator, proline utilization regulon repressor / proline dehydrogenase / delta 1-pyrroline-5-carboxylate dehydrogenase: C1J03_07420.
* Pyruvate => L-Alanine. L-Alanine + NAD+ + H2O <=> Pyruvate + Ammonia + NADH + H+ (R00396, EC 1.4.1.1). Catalysed by alanine dehydrogenase: ald (C1J03_02330).
* L-Alanine => Pyruvate. L-Alanine + Glyoxylate <=> Pyruvate + Glycine (R00369, EC 2.6.1.44). Catalysed by alanine-glyoxylate transaminase / serine-glyoxylate transaminase / serine-pyruvate transaminase: C1J03_07345.
* L-Aspartate <=> Oxaloacetate. L-Aspartate + 2-Oxoglutarate <=> Oxaloacetate + L-Glutamate (R00355, EC 2.6.1.1). Catalysed by aspartate aminotransferase: C1J03_16375; aspartate aminotransferase: C1J03_21360.
* L-Aspartate => N6-(1,2-Dicarboxyethyl)-AMP. GTP + IMP + L-Aspartate <=> GDP + Orthophosphate + N6-(1,2-Dicarboxyethyl)-AMP (R01135, EC 6.3.4.4). Catalysed by adenylosuccinate synthase: C1J03_16130.
* N6-(1,2-Dicarboxyethyl)-AMP => Fumarate. N6-(1,2-Dicarboxyethyl)-AMP <=> Fumarate + AMP (R01083, EC 4.3.2.2). Catalysed by adenylosuccinate lyase: C1J03_15220.
* L-Aspartate => N-Carbamoyl-L-aspartate. Carbamoyl phosphate + L-Aspartate <=> Orthophosphate + N-Carbamoyl-L-aspartate (R01397, EC 2.1.3.2). Catalysed by aspartate carbamoyltransferase catalytic subunit: pyrB (C1J03_04145).
* L-Aspartate => N-(L-Arginino)succinate. ATP + L-Citrulline + L-Aspartate <=> AMP + Diphosphate + N-(L-Arginino)succinate (R01954, EC 6.3.4.5). Catalysed by argininosuccinate synthase: C1J03_00470.
* N-(L-Arginino)succinate => Fumarate. N-(L-Arginino)succinate <=> Fumarate + L-Arginine (R01086, EC 4.3.2.1). Catalysed by argininosuccinate lyase: argH (C1J03_18300).

Name of this pathway: Alanine, aspartate and glutamate metabolism - Sulfitobacter sp. SK012
KEGG pathway sulz00250
Class: Metabolism > Amino acid metabolism
